A KEGG organism pathway
Organism: Carnobacterium viridans (Prokaryotes > Bacteria > Bacilli > Carnobacterium)
The steps and any description are KEGG's general ones. This genome's genes are matched to them by orthology.
Only part of this genome's gene assignments is listed here.

## Genes
arsA (LHA31_07605): arsenite/tail-anchored protein-transporting ATPase [K01551; EC 7.3.2.7, 7.3.-.-]
ffs (LHA31_05850): signal recognition particle 4.5S RNA [K01983]
secA (LHA31_05335): preprotein translocase subunit SecA [K03070; EC 7.4.2.8]
secE (LHA31_07060): preprotein translocase subunit SecE [K03073]
secG (LHA31_05005): preprotein translocase subunit SecG [K03075]
secY (LHA31_07265): preprotein translocase subunit SecY [K03076]
lepB (LHA31_01435): signal peptidase I [K03100; EC 3.4.21.89]
lepB (LHA31_01440): signal peptidase I [K03100; EC 3.4.21.89]
lspA (LHA31_00790): signal peptidase II [K03101; EC 3.4.23.36]
ffh (LHA31_01795): signal recognition particle subunit SRP54 [K03106; EC 3.6.5.4]
ftsY (LHA31_01810): fused signal recognition particle receptor [K03110]
yidC (LHA31_03630): YidC/Oxa1 family membrane protein insertase [K03217]
yidC (LHA31_06785): YidC/Oxa1 family membrane protein insertase [K03217]

The pathway described above: Protein export - Carnobacterium viridans
KEGG pathway cvd03060
Class: Genetic Information Processing > Folding, sorting and degradation
